A KEGG organism pathway
Organism: Aestuariibaculum sp. YM273 (Prokaryotes > Bacteria > Bacteroidota > Aestuariibaculum)
Projected from a reference pathway through KEGG orthologs, so not all of it need apply to this organism.

Genes
* RBH94_00135: 16S ribosomal RNA [K01977]
* RBH94_06735: 16S ribosomal RNA [K01977]
* RBH94_07425: 16S ribosomal RNA [K01977]
* RBH94_09070: 16S ribosomal RNA [K01977]
* RBH94_00120: 23S ribosomal RNA [K01980]
* RBH94_06750: 23S ribosomal RNA [K01980]
* RBH94_07440: 23S ribosomal RNA [K01980]
* RBH94_09085: 23S ribosomal RNA [K01980]
* rrf (RBH94_00115): 5S ribosomal RNA [K01985]
* rrf (RBH94_06755): 5S ribosomal RNA [K01985]
* rrf (RBH94_07445): 5S ribosomal RNA [K01985]
* rrf (RBH94_09090): 5S ribosomal RNA [K01985]
* rpsA (RBH94_13120): 30S ribosomal protein S1 [K02945]
* rpsB (RBH94_07160): 30S ribosomal protein S2 [K02967]
* rpsC (RBH94_02705): 30S ribosomal protein S3 [K02982]
* rpsD (RBH94_02610): 30S ribosomal protein S4 [K02986]
* rpsE (RBH94_02650): 30S ribosomal protein S5 [K02988]
* rpsF (RBH94_00915): 30S ribosomal protein S6 [K02990]
* rpsG (RBH94_02750): 30S ribosomal protein S7 [K02992]
* rpsH (RBH94_02665): 30S ribosomal protein S8 [K02994]
* rpsI (RBH94_07165): 30S ribosomal protein S9 [K02996]
* rpsJ (RBH94_02740): 30S ribosomal protein S10 [K02946]
* rpsK (RBH94_02615): 30S ribosomal protein S11 [K02948]
* rpsL (RBH94_02755): 30S ribosomal protein S12 [K02950]
* rpsM (RBH94_02620): 30S ribosomal protein S13 [K02952]
* rpsN (RBH94_02670): 30S ribosomal protein S14 [K02954]
* rpsO (RBH94_09410): 30S ribosomal protein S15 [K02956]
* RBH94_04085: 30S ribosomal protein S16 [K02959]
* rpsQ (RBH94_02690): 30S ribosomal protein S17 [K02961]
* rpsR (RBH94_00910): 30S ribosomal protein S18 [K02963]
* rpsS (RBH94_02715): 30S ribosomal protein S19 [K02965]
* rpsT (RBH94_11070): 30S ribosomal protein S20 [K02968]
* rpsU (RBH94_01815): 30S ribosomal protein S21 [K02970]
* rpsU (RBH94_07555): 30S ribosomal protein S21 [K02970]
* RBH94_02460: 30S ribosomal protein THX [K19033]
* rplA (RBH94_01755): 50S ribosomal protein L1 [K02863]
* rplB (RBH94_02720): 50S ribosomal protein L2 [K02886]
* rplC (RBH94_02735): 50S ribosomal protein L3 [K02906]
* rplD (RBH94_02730): 50S ribosomal protein L4 [K02926]
* rplE (RBH94_02675): 50S ribosomal protein L5 [K02931]
* rplF (RBH94_02660): 50S ribosomal protein L6 [K02933]
* rplI (RBH94_00905): 50S ribosomal protein L9 [K02939]
* rplJ (RBH94_01750): 50S ribosomal protein L10 [K02864]
* rplK (RBH94_01760): 50S ribosomal protein L11 [K02867]
* rplL (RBH94_01745): 50S ribosomal protein L7/L12 [K02935]
* rplM (RBH94_07170): 50S ribosomal protein L13 [K02871]
* rplN (RBH94_02685): 50S ribosomal protein L14 [K02874]
* rplO (RBH94_02640): 50S ribosomal protein L15 [K02876]
* rplP (RBH94_02700): 50S ribosomal protein L16 [K02878]
* rplQ (RBH94_02600): 50S ribosomal protein L17 [K02879]
* rplR (RBH94_02655): 50S ribosomal protein L18 [K02881]
* rplS (RBH94_00065): 50S ribosomal protein L19 [K02884]
* rplT (RBH94_00155): 50S ribosomal protein L20 [K02887]
* rplU (RBH94_04465): 50S ribosomal protein L21 [K02888]
* RBH94_09040: hypothetical protein [K02888]
* rplV (RBH94_02710): 50S ribosomal protein L22 [K02890]
* rplW (RBH94_02725): 50S ribosomal protein L23 [K02892]
* rplX (RBH94_02680): 50S ribosomal protein L24 [K02895]
* RBH94_06625: 50S ribosomal protein L25/general stress protein Ctc [K02897]
* rpmA (RBH94_04460): 50S ribosomal protein L27 [K02899]
* rpmB (RBH94_01540): 50S ribosomal protein L28 [K02902]
* rpmC (RBH94_02695): 50S ribosomal protein L29 [K02904]
* rpmD (RBH94_02645): 50S ribosomal protein L30 [K02907]
* RBH94_10725: type
* rpmF (RBH94_06065): 50S ribosomal protein L32 [K02911]
* rpmG (RBH94_01535): 50S ribosomal protein L33 [K02913]
* rpmH (RBH94_10775): 50S ribosomal protein L34 [K02914]
* rpmI (RBH94_00150): 50S ribosomal protein L35 [K02916]
* ykgO (RBH94_02625): type [K02919]

This pathway is Ribosome - Aestuariibaculum sp. YM273.
KEGG pathway aest03010
Class: Genetic Information Processing > Translation
